Central Metabolism in Thalassobacter stenotrophicus CECT 5294
Subsystem of EMBL GEMs Thalassobacter stenotrophicus CECT 5294, a genome-scale metabolic model of Thalassobacter stenotrophicus CECT 5294. It holds 5 reactions and 7 genes.
The model file names no subsystems; reactions are grouped by the subsystem or pathway that their identifiers have in BiGG, VMH, KEGG or MetaCyc, so a group may be only a fragment of its pathway.

1. Glycerol-3-phosphate dehydrogenase (FAD) (G3PD), EC 1.1.99.5
   FAD + Glycerol 3-phosphate -> Dihydroxyacetone phosphate + FADH2  (cytosol)
   Genes: WP_058122801.1

2. Gamma-hydroxybutyrate dehydrogenase (NADPH) (GHBDHy), EC 1.1.1.-, 1.1.1.
   H+ + NADPH + Succinic semialdehyde <-> Gamma-hydroxybutyrate + NADP+  (cytosol)
   Genes: WP_058124641.1

3. Inositol 2-dehydrogenase (INS2D), EC 1.1.1.18
   Myo-Inositol + NAD+ -> H+ + NADH + 2-Inosose  (cytosol)
   Genes: WP_058124058.1 or WP_058124608.1

4. 3-oxoacid CoA-transferase (Succinyl-CoA: acetoacetate) (OCOAT1), EC 2.8.3.5
   Acetoacetate + Succinyl-CoA -> Acetoacetyl-CoA + Succinate  (cytosol)
   Genes: WP_058122530.1 or (WP_038007966.1 and WP_058122530.1)

5. Pyruvate,phosphate dikinase. (PPDK), EC 2.7.9.1
   ATP + Phosphate + Pyruvate -> AMP + H+ + Phosphoenolpyruvate + Diphosphate  (cytosol)
   Genes: WP_082645031.1